# RNA polymerase - Haemaphysalis longicornis (longhorned tick)
KEGG pathway hlg03020
Organism: Haemaphysalis longicornis (longhorned tick) (Eukaryotes > Animals > other Arthropods > Chelicerates)
The steps and any description are KEGG's general ones. This genome's genes are matched to them by orthology.
Only part of this genome's gene assignments is listed here.
Class: Genetic Information Processing > Transcription

Genes
Polr2a (144169073): DNA-directed RNA polymerase II subunit RPB1 [K03006; EC 2.7.7.6]
Polr2l (144175959): DNA-directed RNA polymerases I, II, and III subunit RPABC5 [K03007]
Polr2j (144162311): DNA-directed RNA polymerase II subunit RPB11 [K03008]
Polr2b (144158740): RNA polymerase II subunit RpII140 [K03010; EC 2.7.7.6]
Polr2c (144174734): DNA-directed RNA polymerase II subunit RPB3 [K03011]
Polr2e (144162593): DNA-directed RNA polymerases I, II, and III subunit RPABC1 [K03013]
Polr2f (144169858): DNA-directed RNA polymerases I, II, and III subunit RPABC2 [K03014]
Polr3k (144153939): DNA-directed RNA polymerase III subunit RPC11 [K03019]
Polr3b (144148849): DNA-directed RNA polymerase III subunit RPC2 [K03021; EC 2.7.7.6]
144149123: DNA-directed RNA polymerase III subunit RPC2 [K03021; EC 2.7.7.6]
Polr3h (144138423): DNA-directed RNA polymerase III subunit RPC8 [K03022]
